Molybdopterin biosynthesis in Leptospira noumeaensis

Class: Cofactor biosynthesis. Proteins placed by automatic annotation (unreviewed entries).

Member: molybdopterin molybdotransferase (EC 2.10.1.1). Genes: EHQ24_16495 (A0A4R9I338)
  adenylyl-molybdopterin + molybdate = Mo-molybdopterin + AMP + H(+) [RHEA:35047]
Member: cyclic pyranopterin monophosphate synthase (EC 4.6.1.17); molybdopterin adenylyltransferase (EC 2.7.7.75). Genes: EHQ24_16490 (A0A4R9I1E2)
  (8S)-3',8-cyclo-7,8-dihydroguanosine 5'-triphosphate = cyclic pyranopterin phosphate + diphosphate [RHEA:49580]
  molybdopterin + ATP + H(+) = adenylyl-molybdopterin + diphosphate [RHEA:31331]
